CDP-diacylglycerol biosynthesis in Sphaerotilus hippei

Class: Phospholipid metabolism. Proteins placed by automatic annotation (unreviewed entries).

Sub-pathway: CDP-diacylglycerol from sn-glycerol 3-phosphate
Step 3 of 3: phosphatidate cytidylyltransferase (EC 2.7.7.41). Genes: C7444_102130 (A0A318H4I2)
  a 1,2-diacyl-sn-glycero-3-phosphate + CTP + H(+) = a CDP-1,2-diacyl-sn-glycerol + diphosphate [RHEA:16229]
